Peptidyl-diphthamide biosynthesis in candidate division MSBL1 archaeon SCGC-AAA261O19

Class: Protein modification. Proteins placed by automatic annotation (unreviewed entries).

Member: diphthine synthase (EC 2.1.1.98). Genes: dphB (AKJ48_00155, A0A133VF94)
  2-[(3S)-amino-3-carboxypropyl]-L-histidyl-[translation elongation factor 2] + 3 S-adenosyl-L-methionine = diphthine-[translation elongation factor 2] + 3 S-adenosyl-L-homocysteine + 3 H(+) [RHEA:36415]
